Organism: Yoonia maritima. Proteins placed by automatic annotation (unreviewed entries).

Sub-pathway: 2-dehydro-3-deoxy-D-gluconate from pectin
Step 1 of 5: pectinesterase (EC 3.1.1.11). Genes: CLV80_105179 (A0A2T0VZC4)
  [(1->4)-alpha-D-galacturonosyl methyl ester](n) + n H2O = [(1->4)-alpha-D-galacturonosyl](n) + n methanol + n H(+) [RHEA:22380]
Step 4 of 5: 5-dehydro-4-deoxy-D-glucuronate isomerase (EC 5.3.1.17). Genes: kduI (CLV80_105191, A0A2T0VZB1)
  5-dehydro-4-deoxy-D-glucuronate = 3-deoxy-D-glycero-2,5-hexodiulosonate [RHEA:23896]

Pathway: pectin degradation (glycan metabolism) in Yoonia maritima.
